Organism: Oceanobacillus iheyensis HTE831, genome GCF_000011245.1 (Bacilli); 7 of 10 orthologous groups of one pathway present.

- ThrA, Homoserine dehydrogenase (COG0460; EC 1.1.1.3): OB_RS02550 (WP_011064872.1, 432 aa)
- MetA, Homoserine O-succinyltransferase (COG1897; EC 2.3.1.46): OB_RS02410 (WP_011064844.1, 303 aa)
- MetC, Cystathionine gamma-synthase (COG0626; EC 2.5.1.48): OB_RS05880 (WP_011065510.1, 377 aa), OB_RS15055 (WP_011067346.1, 401 aa), OB_RS15535 (WP_011067442.1, 392 aa)
- MET17, O-acetylhomoserine sulfhydrylase (COG2873; EC 2.5.1.49): OB_RS13510 (WP_011067033.1, 431 aa), OB_RS15545 (WP_011067444.1, 556 aa)
- MetE, Methionine synthase II (cobalamin-independent) (COG0620; EC 2.1.1.14): OB_RS05610 (WP_011065456.1, 367 aa)
- MetH1, Methionine synthase I (cobalamin-dependent), methyltransferase domain (COG0646; EC 2.1.1.13): OB_RS03765 (WP_011065099.1, 349 aa)
- MetK, S-adenosylmethionine synthetase (COG0192; EC 2.5.1.6): OB_RS11905 (WP_011066707.1, 398 aa)
Not found in this genome: MET2 (COG2021), MetH2 (COG1410), MetK2 (COG1812)

Pathway or system: Methionine biosynthesis.
